Purine nucleoside salvage in Photinus pyralis

Class: Purine metabolism. Proteins placed by automatic annotation (unreviewed entries).

Member: purine-nucleoside phosphorylase (EC 2.4.2.1). Genes: PPYR_10769 (A0A1Y1MAZ9)
  guanosine + phosphate = alpha-D-ribose 1-phosphate + guanine [RHEA:13233]
  inosine + phosphate = alpha-D-ribose 1-phosphate + hypoxanthine [RHEA:27646]
  2'-deoxyinosine + phosphate = 2-deoxy-alpha-D-ribose 1-phosphate + hypoxanthine [RHEA:27750]
  2'-deoxyguanosine + phosphate = 2-deoxy-alpha-D-ribose 1-phosphate + guanine [RHEA:27738]
